Tryptophan metabolism - Streptomyces coelicolor
KEGG pathway sco00380
Organism: Streptomyces coelicolor (Prokaryotes > Bacteria > Actinomycetota > Streptomyces)
The steps and any description are KEGG's general ones. This genome's genes are matched to them by orthology.
Class: Metabolism > Amino acid metabolism

[Reactions]
  L-Tryptophan => L-Formylkynurenine. L-Tryptophan + Oxygen <=> L-Formylkynurenine (R00678, EC 1.13.11.11). Catalysed by tryptophan 2,3-dioxygenase: SCH10.24c (SCO3646).
  3-Hydroxy-L-kynurenine => 3-Hydroxyanthranilate. 3-Hydroxy-L-kynurenine + H2O <=> 3-Hydroxyanthranilate + L-Alanine (R02668, EC 3.7.1.3). Catalysed by kynureninase: SCH10.23c (SCO3645).
  2-Amino-3-carboxymuconate semialdehyde => 2-Aminomuconate semialdehyde. 2-Amino-3-carboxymuconate semialdehyde <=> 2-Aminomuconate semialdehyde + CO2 (R04323, EC 4.1.1.45). Catalysed by aminocarboxymuconate-semialdehyde decarboxylase: SCIF3.07c (SCO6305).
  3-Hydroxyanthranilate => Cinnavalininate. 2 3-Hydroxyanthranilate + 4 Oxygen <=> Cinnavalininate + 2 Superoxide + 2 Hydrogen peroxide + 2 H+ (R02670, EC 1.11.1.21, 1.11.1.6). Catalysed by catalase: katA (SCO0379), catB (SCO0666), SC2G5.25c (SCO6204), SC7H9.02c (SCO7590); catalase-peroxidase: cpeB (SCO0560).
  Indole-3-acetaldehyde => Indole-3-acetate. Indole-3-acetaldehyde + NAD+ + H2O <=> Indole-3-acetate + NADH + H+ (R02678, EC 1.2.1.3). Catalysed by aldehyde dehydrogenase (NAD+): SCI30A.27c (SCO1706), SCE9.27c (SCO3420), SCK13.05c (SCO4913), SC9A4.01 (SCO7139).
  (Indol-3-yl)acetamide => Indole-3-acetate. (Indol-3-yl)acetamide + H2O <=> Indole-3-acetate + Ammonia (R03096, EC 3.5.1.4). Catalysed by amidase: SC3A7.12 (SCO6344), SC7H9.13c (SCO7601).
  L-Formylkynurenine => Formylanthranilate. L-Formylkynurenine + H2O <=> Formylanthranilate + L-Alanine (R03936, EC 3.7.1.3). Catalysed by kynureninase: SCH10.23c.
  L-Kynurenine => Anthranilate. L-Kynurenine + H2O <=> Anthranilate + L-Alanine (R00987, EC 3.7.1.3). Catalysed by kynureninase: SCH10.23c.
  2-Oxoadipate => Glutaryl-CoA. 2-Oxoadipate + CoA + NAD+ <=> Glutaryl-CoA + CO2 + NADH + H+ (R01933, EC 1.2.1.-). Catalysed by dihydrolipoyl dehydrogenase: SC5F7.21 (SCO2180); 2-oxoglutarate dehydrogenase E2 component (dihydrolipoamide succinyltransferase): 2SCG18.15c (SCO1268), SC4B10.24c (SCO7123).
  Glutaryl-CoA => Crotonoyl-CoA. Glutaryl-CoA + Electron-transferring flavoprotein <=> Crotonoyl-CoA + Reduced electron-transferring flavoprotein + CO2 (R02488, EC 1.3.8.6). Catalysed by glutaryl-CoA dehydrogenase: 2SCI34.03c (SCO1750).
  Crotonoyl-CoA => (S)-3-Hydroxybutanoyl-CoA. (S)-3-Hydroxybutanoyl-CoA <=> Crotonoyl-CoA + H2O (R03026, EC 4.2.1.17). Catalysed by enoyl-CoA hydratase: SC3D11.16 (SCO5459); 3-hydroxyacyl-CoA dehydrogenase / enoyl-CoA hydratase / 3-hydroxybutyryl-CoA epimerase: SC5F2A.15 (SCO6732), SC6A5.38 (SCO6789).
  (S)-3-Hydroxybutanoyl-CoA => Acetoacetyl-CoA. (S)-3-Hydroxybutanoyl-CoA + NAD+ <=> Acetoacetyl-CoA + NADH + H+ (R01975, EC 1.1.1.35). Catalysed by 3-hydroxyacyl-CoA dehydrogenase / enoyl-CoA hydratase / 3-hydroxybutyryl-CoA epimerase: SC5F2A.15, SC6A5.38.
  Acetoacetyl-CoA => Acetyl-CoA. 2 Acetyl-CoA <=> CoA + Acetoacetyl-CoA (R00238, EC 2.3.1.9). Catalysed by acetyl-CoA C-acetyltransferase: SCE25.20 (SCO3079), SCD35.09 (SCO4502), SC8F4.03 (SCO5399), SC5F2A.14 (SCO6731), SC6A5.37 (SCO6788).
  5-Hydroxyindoleacetaldehyde => 5-Hydroxyindoleacetate. 5-Hydroxyindoleacetaldehyde + NAD+ + H2O <=> 5-Hydroxyindoleacetate + H+ + NADH (R04903, EC 1.2.1.3). Catalysed by aldehyde dehydrogenase (NAD+): SCI30A.27c, SCE9.27c, SCK13.05c, SC9A4.01.
